Polyunsaturated fatty acid biosynthesis in Oryctolagus cuniculus

Class: Lipid metabolism. Proteins placed by automatic annotation (unreviewed entries).

Member: very-long-chain 3-oxoacyl-CoA synthase (EC 2.3.1.199). Genes: ELOVL3 (G1TAU2), ELOVL2 (A0A5F9CJR3)
  a very-long-chain acyl-CoA + malonyl-CoA + H(+) = a very-long-chain 3-oxoacyl-CoA + CO2 + CoA [RHEA:32727]
Member: very-long-chain 3-oxoacyl-CoA synthase (EC 2.3.1.199). Genes: ELOVL5 (A0A5F9CU93)
  a very-long-chain acyl-CoA + malonyl-CoA + H(+) = a very-long-chain 3-oxoacyl-CoA + CO2 + CoA [RHEA:32727]
  (5Z,8Z,11Z,14Z)-eicosatetraenoyl-CoA + malonyl-CoA + H(+) = (7Z,10Z,13Z,16Z)-3-oxodocosatetraenoyl-CoA + CO2 + CoA [RHEA:36475]
  (9Z,12Z)-octadecadienoyl-CoA + malonyl-CoA + H(+) = (11Z,14Z)-3-oxoicosa-11,14-dienoyl-CoA + CO2 + CoA [RHEA:36503]
  (9Z,12Z,15Z)-octadecatrienoyl-CoA + malonyl-CoA + H(+) = (11Z,14Z,17Z)-3-oxoeicosatrienoyl-CoA + CO2 + CoA [RHEA:36523]
  (9Z)-octadecenoyl-CoA + malonyl-CoA + H(+) = 3-oxo-(11Z)-eicosenoyl-CoA + CO2 + CoA [RHEA:36511]
  (6Z,9Z,12Z,15Z)-octadecatetraenoyl-CoA + malonyl-CoA + H(+) = 3-oxo-(8Z,11Z,14Z,17Z)-eicosatetraenoyl-CoA + CO2 + CoA [RHEA:35391]
  (6Z,9Z,12Z)-octadecatrienoyl-CoA + malonyl-CoA + H(+) = 3-oxo-(8Z,11Z,14Z)-eicosatrienoyl-CoA + CO2 + CoA [RHEA:35379]
  (9Z)-hexadecenoyl-CoA + malonyl-CoA + H(+) = 3-oxo-(11Z)-octadecenoyl-CoA + CO2 + CoA [RHEA:39675]
  (11Z)-octadecenoyl-CoA + malonyl-CoA + H(+) = 3-oxo-(13Z)-eicosenoyl-CoA + CO2 + CoA [RHEA:39679]
Member: acyl-CoA 6-desaturase (EC 1.14.19.3). Genes: ENSOCUG00000003499.3 (G1SJU8)
  (9Z,12Z)-octadecadienoyl-CoA + 2 Fe(II)-[cytochrome b5] + O2 + 2 H(+) = (6Z,9Z,12Z)-octadecatrienoyl-CoA + 2 Fe(III)-[cytochrome b5] + 2 H2O [RHEA:47140]
  (9Z,12Z,15Z)-octadecatrienoyl-CoA + 2 Fe(II)-[cytochrome b5] + O2 + 2 H(+) = (6Z,9Z,12Z,15Z)-octadecatetraenoyl-CoA + 2 Fe(III)-[cytochrome b5] + 2 H2O [RHEA:47144]
  (9Z,12Z,15Z,18Z,21Z)-tetracosapentaenoyl-CoA + 2 Fe(II)-[cytochrome b5] + O2 + 2 H(+) = (6Z,9Z,12Z,15Z,18Z,21Z)-tetracosahexaenoyl-CoA + 2 Fe(III)-[cytochrome b5] + 2 H2O [RHEA:36999]
  (11Z,14Z,17Z)-eicosatrienoyl-CoA + 2 Fe(II)-[cytochrome b5] + O2 + 2 H(+) = (8Z,11Z,14Z,17Z)-eicosatetraenoyl-CoA + 2 Fe(III)-[cytochrome b5] + 2 H2O [RHEA:39571]
  (11Z,14Z)-eicosadienoyl-CoA + 2 Fe(II)-[cytochrome b5] + O2 + 2 H(+) = (8Z,11Z,14Z)-eicosatrienoyl-CoA + 2 Fe(III)-[cytochrome b5] + 2 H2O [RHEA:39567]
  (11E)-octadecenoyl-CoA + 2 Fe(II)-[cytochrome b5] + O2 + 2 H(+) = (6Z,11E)-octadecadienoyl-CoA + 2 Fe(III)-[cytochrome b5] + 2 H2O [RHEA:46064]
Member: acyl-CoA 6-desaturase (EC 1.14.19.3). Genes: FADS2 (A0A0U3TC30)
  (9Z,12Z)-octadecadienoyl-CoA + 2 Fe(II)-[cytochrome b5] + O2 + 2 H(+) = (6Z,9Z,12Z)-octadecatrienoyl-CoA + 2 Fe(III)-[cytochrome b5] + 2 H2O [RHEA:47140]
  (9Z,12Z,15Z)-octadecatrienoyl-CoA + 2 Fe(II)-[cytochrome b5] + O2 + 2 H(+) = (6Z,9Z,12Z,15Z)-octadecatetraenoyl-CoA + 2 Fe(III)-[cytochrome b5] + 2 H2O [RHEA:47144]
  (11Z,14Z,17Z)-eicosatrienoyl-CoA + 2 Fe(II)-[cytochrome b5] + O2 + 2 H(+) = (8Z,11Z,14Z,17Z)-eicosatetraenoyl-CoA + 2 Fe(III)-[cytochrome b5] + 2 H2O [RHEA:39571]
  (11Z,14Z)-eicosadienoyl-CoA + 2 Fe(II)-[cytochrome b5] + O2 + 2 H(+) = (8Z,11Z,14Z)-eicosatrienoyl-CoA + 2 Fe(III)-[cytochrome b5] + 2 H2O [RHEA:39567]
  (9Z,12Z,15Z,18Z,21Z)-tetracosapentaenoyl-CoA + 2 Fe(II)-[cytochrome b5] + O2 + 2 H(+) = (6Z,9Z,12Z,15Z,18Z,21Z)-tetracosahexaenoyl-CoA + 2 Fe(III)-[cytochrome b5] + 2 H2O [RHEA:36999]
  (11E)-octadecenoyl-CoA + 2 Fe(II)-[cytochrome b5] + O2 + 2 H(+) = (6Z,11E)-octadecadienoyl-CoA + 2 Fe(III)-[cytochrome b5] + 2 H2O [RHEA:46064]
Other members. Genes: LOC100356345 (G1TIK3), FADS1 (G1TU85)
